# Protein translocation > nucleus > nucleocytoplasmic transport > nuclear pore complex (NPC) > inner ring > scaffold nucleoporin (CPR5)

Organism: Oryza sativa ssp. indica
Source: MapMan bin assignment (PLAZA 5.0)

Genes assigned to this bin (2):
- OsR498G0102581400.01
- OsR498G0204842400.01

Identifier: 23.5.1.1.2.4
Parent bin: Protein translocation > nucleus > nucleocytoplasmic transport > nuclear pore complex (NPC) > inner ring
